Organism: Oryza sativa Kitaake
Source: MapMan bin assignment (PLAZA 5.0)

Monolignol biosynthesis (35):
OsKitaake01g129400, OsKitaake01g129500, OsKitaake02g063600, OsKitaake02g068800, OsKitaake02g083400, OsKitaake02g244200, OsKitaake02g263900, OsKitaake02g364900, OsKitaake02g376700, OsKitaake02g378400, OsKitaake02g378600, OsKitaake02g378700, OsKitaake02g378800, OsKitaake03g011600, OsKitaake03g080700, OsKitaake03g159200, OsKitaake04g186700, OsKitaake04g289900, OsKitaake05g197100, OsKitaake06g047300, OsKitaake08g037800, OsKitaake08g081900, OsKitaake08g098500, OsKitaake08g167900, OsKitaake08g199800,
OsKitaake08g199900, OsKitaake08g200000, OsKitaake09g011000, OsKitaake09g025900, OsKitaake09g101100, OsKitaake09g196800, OsKitaake10g047200, OsKitaake10g150000, OsKitaake10g150100, OsKitaake10g157000

Monolignol conjugation and polymerization (14):
OsKitaake11g244900, OsKitaake01g116400, OsKitaake04g128800, OsKitaake01g116500, OsKitaake05g186300, OsKitaake01g133000, OsKitaake03g126700, OsKitaake05g027300, OsKitaake05g095700, OsKitaake01g395800, OsKitaake01g395700, OsKitaake05g186400, OsKitaake05g186100, OsKitaake01g200000

Monolignol glycosylation and deglycosylation (4):
OsKitaake04g195500, OsKitaake04g195100, OsKitaake04g195300, OsKitaake04g195400

MapMan bin: Cell wall organisation > lignin
Identifier: 21.6
Parent bin: Cell wall organisation
Child terms with annotated genes: Cell wall organisation > lignin > monolignol biosynthesis (35); Cell wall organisation > lignin > monolignol conjugation and polymerization (14); Cell wall organisation > lignin > monolignol glycosylation and deglycosylation (4)
